Adenosylcobalamin biosynthesis in Azonexus hydrophilus

Class: Cofactor biosynthesis. Proteins placed by automatic annotation (unreviewed entries).

Sub-pathway: adenosylcobalamin from cob(II)yrinate a,c-diamide
Step 2 of 7: corrinoid adenosyltransferase (EC 2.5.1.17). Genes: BJN45_13310 (A0A1R1I3J5)
  2 cob(II)alamin + reduced [electron-transfer flavoprotein] + 2 ATP = 2 adenosylcob(III)alamin + 2 triphosphate + oxidized [electron-transfer flavoprotein] + 3 H(+) [RHEA:28671]
  2 cob(II)yrinate a,c diamide + reduced [electron-transfer flavoprotein] + 2 ATP = 2 adenosylcob(III)yrinate a,c-diamide + 2 triphosphate + oxidized [electron-transfer flavoprotein] + 3 H(+) [RHEA:11528]
Step 5 of 7: adenosylcobinamide-phosphate guanylyltransferase (EC 2.7.7.62); adenosylcobinamide kinase (EC 2.7.1.156). Genes: BJN45_01160 (A0A1R1IE58)
  adenosylcob(III)inamide phosphate + GTP + H(+) = adenosylcob(III)inamide-GDP + diphosphate [RHEA:22712]
  adenosylcob(III)inamide + ATP = adenosylcob(III)inamide phosphate + ADP + H(+) [RHEA:15769]
  adenosylcob(III)inamide + GTP = adenosylcob(III)inamide phosphate + GDP + H(+) [RHEA:15765]
Step 7 of 7: adenosylcobinamide-GDP ribazoletransferase (EC 2.7.8.26). Genes: cobS (BJN45_01170, A0A1R1IC94)
  alpha-ribazole + adenosylcob(III)inamide-GDP = adenosylcob(III)alamin + GMP + H(+) [RHEA:16049]
  alpha-ribazole 5'-phosphate + adenosylcob(III)inamide-GDP = adenosylcob(III)alamin 5'-phosphate + GMP + H(+) [RHEA:23560]

Not placed at a step:
Member: threonine-phosphate decarboxylase (EC 4.1.1.81). Genes: BJN45_01140 (A0A1R1IBW7)
  O-phospho-L-threonine + H(+) = (R)-1-aminopropan-2-yl phosphate + CO2 [RHEA:11492]
Other members. Genes: cobD (BJN45_16545, A0A1R1HZN9), cobD (BJN45_01145, A0A1R1IC50), cobQ (BJN45_01155, A0A1R1IDM1)
